L-lysine biosynthesis via DAP pathway in Treponema brennaborense DSM 12168

Class: Amino-acid biosynthesis. Proteins placed by automatic annotation (unreviewed entries).

Sub-pathway: (S)-tetrahydrodipicolinate from L-aspartate
Step 1 of 4: aspartate kinase (EC 2.7.2.4). Genes: Trebr_1690 (F4LQ34)
  L-aspartate + ATP = 4-phospho-L-aspartate + ADP [RHEA:23776]
Step 1 of 4: aspartate kinase (EC 2.7.2.4); homoserine dehydrogenase (EC 1.1.1.3). Genes: Trebr_1280 (F4LM28)
  L-aspartate + ATP = 4-phospho-L-aspartate + ADP [RHEA:23776]
  L-homoserine + NADP(+) = L-aspartate 4-semialdehyde + NADPH + H(+) [RHEA:15761]
  L-homoserine + NAD(+) = L-aspartate 4-semialdehyde + NADH + H(+) [RHEA:15757]
Step 3 of 4: 4-hydroxy-tetrahydrodipicolinate synthase (EC 4.3.3.7). Genes: dapA (Trebr_0647, F4LQ68)
  L-aspartate 4-semialdehyde + pyruvate = (2S,4S)-4-hydroxy-2,3,4,5-tetrahydrodipicolinate + H2O + H(+) [RHEA:34171]
Step 4 of 4: 4-hydroxy-tetrahydrodipicolinate reductase (EC 1.17.1.8). Genes: dapB (Trebr_1689, F4LQ33)
  (S)-2,3,4,5-tetrahydrodipicolinate + NAD(+) + H2O = (2S,4S)-4-hydroxy-2,3,4,5-tetrahydrodipicolinate + NADH + H(+) [RHEA:35323]
  (S)-2,3,4,5-tetrahydrodipicolinate + NADP(+) + H2O = (2S,4S)-4-hydroxy-2,3,4,5-tetrahydrodipicolinate + NADPH + H(+) [RHEA:35331]

Sub-pathway: LL-2,6-diaminopimelate from (S)-tetrahydrodipicolinate (aminotransferase route)
Step 1 of 1: LL-diaminopimelate aminotransferase (EC 2.6.1.83). Genes: Trebr_0759 (F4LIF5)
  (2S,6S)-2,6-diaminopimelate + 2-oxoglutarate = (S)-2,3,4,5-tetrahydrodipicolinate + L-glutamate + H2O + H(+) [RHEA:23988]

Sub-pathway: DL-2,6-diaminopimelate from LL-2,6-diaminopimelate
Step 1 of 1: diaminopimelate epimerase (EC 5.1.1.7). Genes: dapF (Trebr_0248, F4LMD5)
  (2S,6S)-2,6-diaminopimelate = meso-2,6-diaminopimelate [RHEA:15393]

Not placed at a step:
Other members. Genes: Trebr_0648 (F4LQ69)
